A KEGG organism pathway
Organism: Ruditapes philippinarum (Manila clam) (Eukaryotes > Animals > other Protostomes > Mollusks)
The steps and any description are KEGG's general ones. This genome's genes are matched to them by orthology.

## Interactions and regulation (reference wiring, genes placed by orthology)
  132721542 [RAD50]/132721555 [RAD50] binds 132753922 [RBBP8].
  132737606 [BRIP1]/132747885 [BRIP1] binds 132725538 [TOPBP1].
  132743611 [BABAM] binds 132719919 [BRE] and 132719618 [BRCC3].

## Genes
  132752202: uncharacterized protein LOC132752202 isoform X1 [K03111]
  132721542: DNA repair protein RAD50-like [K10866; EC 3.6.-.-]
  132721555: DNA repair protein RAD50-like isoform X1 [K10866; EC 3.6.-.-]
  132741310: serine-protein kinase ATM-like [K04728; EC 2.7.11.1]
  132751671: BRCA1-associated RING domain protein 1-like isoform X1 [K10683]
  132753922: DNA endonuclease RBBP8-like [K20773; EC 3.1.-.-]
  132737606: Fanconi anemia group J protein homolog [K15362; EC 5.6.2.3]
  132747885: Fanconi anemia group J protein homolog [K15362; EC 5.6.2.3]
  132725538: DNA topoisomerase 2-binding protein 1-A-like [K10728]
  132743611: BRISC and BRCA1-A complex member 1-like [K20776]
  132719919: BRISC and BRCA1-A complex member 2-like [K12173]
  132719618: lys-63-specific deubiquitinase BRCC36-like [K11864; EC 3.4.19.-]
  132725396: 26S proteasome complex subunit SEM1-like [K10881]
  132720550: synaptonemal complex protein 3-like [K19528]
  132756793: replication protein [K07466]
  132738975: replication protein [K10739]
  132750460: uncharacterized protein LOC132750460 [K10740]
  132754975: DNA repair protein RAD51 homolog 1 [K04482]
  132724675: DNA repair protein RAD52 homolog [K10873]
  132727972: DNA repair protein RAD51 homolog 3-like [K10870]
  132740103: DNA repair protein RAD51 homolog 4-like [K10871]
  132722447: DNA repair protein XRCC2-like [K10879]
  132719756: LOW QUALITY PROTEIN: DNA repair protein XRCC3-like [K10880]
  132719869: DNA repair and recombination protein RAD54-like [K10875; EC 5.6.2.-]
  132746271: DNA repair and recombination protein RAD54B-like [K10877; EC 5.6.2.-]
  132746562: DNA polymerase delta catalytic subunit-like isoform X1 [K02327; EC 2.7.7.7]
  132735926: DNA polymerase delta subunit 2-like [K02328]
  132739124: DNA polymerase delta subunit 3-like isoform X1 [K03504]
  132730557: DNA polymerase delta subunit 4-like [K03505]
  132753541: recQ-like DNA helicase BLM [K10901; EC 5.6.2.4]
  132754701: recQ-like DNA helicase BLM [K10901; EC 5.6.2.4]
  132750970: DNA topoisomerase 3-beta-1-like [K03165; EC 5.6.2.1]
  132758995: DNA topoisomerase 3-alpha-like isoform X1 [K03165; EC 5.6.2.1]
  132718113: crossover junction endonuclease MUS81-like isoform X1 [K08991; EC 3.1.22.-]
  132747105: probable crossover junction endonuclease EME2 [K10882; EC 3.1.22.-]

This pathway is Homologous recombination - Ruditapes philippinarum (Manila clam).
KEGG pathway rphi03440
Class: Genetic Information Processing > Replication and repair
